MapMan bin: Chromatin organisation > DNA methylation > RNA-independent DNA methylation > ASI1-AIPP1-EDM2 chromatin silencing regulator complex > component ASI1/IBM2
Species: Oryza alta
Database: MapMan bin assignment (PLAZA 5.0)
Identifier: 12.5.2.5.1
Parent bin: Chromatin organisation > DNA methylation > RNA-independent DNA methylation > ASI1-AIPP1-EDM2 chromatin silencing regulator complex

Genes assigned to this bin (2):
- GWHGAZTO003775
- GWHGAZTO056143
